Organism: Mus musculus (translated from human by orthology)

Regulation collected from pathway and interaction resources:
Binding partners, no direction known: Mdfi [HuRI, IntAct; PMID 31515488, 32296183]

Target: Tnp2
Identifier: P11378
Protein name: Nuclear transition protein 2